Organism: Mus musculus (translated from human by orthology)
Evidence: text mining, prediction, high-throughput screens or automatic expansion of pathway diagrams; not curated as such by hand

Text-mined or predicted regulation:
1. Transcription factors without a cited paper, each regulates transcription of [this gene product]: Cebpa, Ctcf, Stat1 [PAZAR, DoRothEA confidence D]

Target: Prss55
Identifier: Q14BX2
Protein name: Serine protease 55